Cofactor and Prosthetic Group Biosynthesis in Erwinia mallotivora BT MARDI
Subsystem of EMBL GEMs Erwinia mallotivora BT MARDI, a genome-scale metabolic model of Erwinia mallotivora BT MARDI. It holds 172 reactions and 160 genes.
The model file names no subsystems; reactions are grouped by the subsystem or pathway that their identifiers have in BiGG, VMH, KEGG or MetaCyc, so a group may be only a fragment of its pathway.

1. 4-amino-4-deoxychorismate synthase, EC 2.6.1.85
   Chorismate + L-Glutamine -> 4-amino-4-deoxychorismate + L-Glutamate  (cytosol)
   Genes: WP_034933179.1 and WP_034934871.1

2. 4-aminobenzoate synthase, EC 4.1.3.38
   4-amino-4-deoxychorismate -> 4-Aminobenzoate + H+ + Pyruvate  (cytosol)
   Genes: WP_034939296.1 or WP_034939298.1

3. Dihydropteroate synthase, EC 2.5.1.15
   4-Aminobenzoate + 6-hydroxymethyl-dihydropterin pyrophosphate -> Dihydropteroate + Diphosphate  (cytosol)
   Genes: WP_034936765.1

4. Dihydrofolate synthase, EC 6.3.2.17
   ATP + Dihydropteroate + L-Glutamate -> ADP + 7,8-Dihydrofolate + H+ + Phosphate  (cytosol)
   Genes: WP_034938156.1

5. Dihydrofolate reductase, EC 1.5.1.3
   7,8-Dihydrofolate + H+ + NADPH <-> NADP+ + 5,6,7,8-Tetrahydrofolate  (cytosol)
   Genes: WP_034936471.1

6. 1-deoxy-D-xylulose 5-phosphate synthase, EC 2.2.1.7
   Glyceraldehyde 3-phosphate + H+ + Pyruvate -> CO2 + 1-deoxy-D-xylulose 5-phosphate  (cytosol)
   Genes: WP_034933521.1

7. 1-deoxy-D-xylulose reductoisomerase, EC 1.1.1.267
   1-deoxy-D-xylulose 5-phosphate + H+ + NADPH -> 2-C-methyl-D-erythritol 4-phosphate + NADP+  (cytosol)
   Genes: WP_034937291.1

8. 2-C-methyl-D-erythritol 4-phosphate cytidylyltransferase, EC 2.7.7.60
   2-C-methyl-D-erythritol 4-phosphate + CTP + H+ -> 4-(cytidine 5'-diphospho)-2-C-methyl-D-erythritol + Diphosphate  (cytosol)
   Genes: WP_034938479.1

9. 4-(cytidine 5'-diphospho)-2-C-methyl-D-erythritol kinase, EC 2.7.1.148
   4-(cytidine 5'-diphospho)-2-C-methyl-D-erythritol + ATP -> 2-phospho-4-(cytidine 5'-diphospho)-2-C-methyl-D-erythritol + ADP + H+  (cytosol)
   Genes: WP_052018940.1

10. 2-C-methyl-D-erythritol 2,4-cyclodiphosphate synthase, EC 4.6.1.12
   2-phospho-4-(cytidine 5'-diphospho)-2-C-methyl-D-erythritol -> 2-C-methyl-D-erythritol 2,4-cyclodiphosphate + CMP  (cytosol)
   Genes: WP_034938747.1

11. 2C-methyl-D-erythritol 2,4 cyclodiphosphate dehydratase
   2-C-methyl-D-erythritol 2,4-cyclodiphosphate + NADH -> 1-hydroxy-2-methyl-2-(E)-butenyl 4-diphosphate + H2O + NAD+  (cytosol)
   Genes: ispG

12. 1-hydroxy-2-methyl-2-(E)-butenyl 4-diphosphate reductase (dmpp), EC 1.17.1.2
   H+ + 1-hydroxy-2-methyl-2-(E)-butenyl 4-diphosphate + NADH -> Dimethylallyl diphosphate + H2O + NAD+  (cytosol)
   Genes: WP_034936430.1 or rpsA

13. Dimethylallyltranstransferase, EC 2.5.1.1
   Dimethylallyl diphosphate + Isopentenyl diphosphate -> Geranyl diphosphate + Diphosphate  (cytosol)
   Genes: WP_034933519.1

14. Geranyltranstransferase, EC 2.5.1.10
   Geranyl diphosphate + Isopentenyl diphosphate -> Farnesyl diphosphate + Diphosphate  (cytosol)
   Genes: WP_034933519.1

15. Heme O synthase, EC 2.5.1.-
   Farnesyl diphosphate + H2O + Protoheme -> Heme O + Diphosphate  (cytosol)
   Genes: cyoE

16. Octaprenyl pyrophosphate synthase, EC 2.5.1.90
   Farnesyl diphosphate + 5 Isopentenyl diphosphate -> All-trans-Octaprenyl diphosphate + 5 Diphosphate  (cytosol)
   Genes: WP_034936743.1

17. 1,4-dihydroxy-2-naphthoate octaprenyltransferase
   1,4-Dihydroxy-2-naphthoate + All-trans-Octaprenyl diphosphate -> 2-Demethylmenaquinone 8 + CO2 + H+ + Diphosphate  (cytosol)
   Genes: WP_034935264.1

18. S-adenosylmethione:2-demethylmenaquinone methyltransferase
   2-Demethylmenaquinone 8 + S-Adenosyl-L-methionine -> S-Adenosyl-L-homocysteine + H+ + Menaquinone 8  (cytosol)
   Genes: rraA or ubiE

19. 1,4-dihydroxy-2-naphthoate octaprenyltransferase, EC 2.5.1.74
   1,4-Dihydroxy-2-naphthoate + H+ + All-trans-Octaprenyl diphosphate -> 2-Demethylmenaquinol 8 + CO2 + Diphosphate  (cytosol)
   Genes: WP_034935264.1

20. S-adenosylmethione:2-demthylmenaquinole methyltransferase (menaquinone 8), EC 2.1.1.163
   2-Demethylmenaquinol 8 + S-Adenosyl-L-methionine -> S-Adenosyl-L-homocysteine + H+ + Menaquinol 8  (cytosol)
   Genes: ubiE

21. Hydroxybenzoate octaprenyltransferase, EC 2.5.1.39
   4-Hydroxybenzoate + All-trans-Octaprenyl diphosphate -> 3-Octaprenyl-4-hydroxybenzoate + Diphosphate  (cytosol)
   Genes: WP_034935021.1

22. Octaprenyl-hydroxybenzoate decarboxylase, EC 4.1.1.98
   3-Octaprenyl-4-hydroxybenzoate + H+ -> 2-Octaprenylphenol + CO2  (cytosol)
   Genes: WP_034938150.1 or WP_034938801.1 or (WP_034938150.1 and WP_034938801.1)

23. 2-Octaprenylphenol hydroxylase
   2-Octaprenylphenol + 0.5 O2 -> 2-Octaprenyl-6-hydroxyphenol  (cytosol)
   Genes: WP_034938817.1

24. Undecaprenyl diphosphate synthase, EC 2.5.1, 2.5.1.31, 2.5.1.
   Farnesyl diphosphate + 8 Isopentenyl diphosphate -> 8 Diphosphate + Undecaprenyl diphosphate  (cytosol)
   Genes: ispU

25. Isopentenyl-diphosphate D-isomerase, EC 5.3.3.2
   Isopentenyl diphosphate <-> Dimethylallyl diphosphate  (cytosol)
   Genes: WP_034941462.1

26. 1-hydroxy-2-methyl-2-(E)-butenyl 4-diphosphate reductase (ipdp), EC 1.17.1.2
   H+ + 1-hydroxy-2-methyl-2-(E)-butenyl 4-diphosphate + NADH -> H2O + Isopentenyl diphosphate + NAD+  (cytosol)
   Genes: WP_034936430.1 or rpsA

27. 2C-methyl-D-erythritol 2,4 cyclodiphosphate dehydratase
   2-C-methyl-D-erythritol 2,4-cyclodiphosphate + 2 Flavodoxin reduced + H+ -> 2 Flavodoxin semi oxidized + 1-hydroxy-2-methyl-2-(E)-butenyl 4-diphosphate + H2O  (cytosol)
   Genes: (ispG and fldB) or (ispG and fldA)

28. Pyridoxine 5'-phosphate synthase
   1-deoxy-D-xylulose 5-phosphate + NAD+ + O-Phospho-4-hydroxy-L-threonine -> CO2 + H+ + 2 H2O + NADH + Pyridoxine 5'-phosphate + Phosphate  (cytosol)
   Genes: WP_034936470.1 and WP_034938400.1

29. Pyridoxine 5'-phosphate oxidase, EC 1.4.3.5
   O2 + Pyridoxine 5'-phosphate -> Hydrogen peroxide + Pyridoxal 5'-phosphate  (cytosol)
   Genes: WP_034936220.1

30. D-alanine transaminase
   D-Alanine + Pyridoxal 5'-phosphate -> Pyridoxamine 5'-phosphate + Pyruvate  (cytosol)
   Genes: glyA or ltaE or (glyA and ltaE)

31. Hypothetical enyme, EC 3.1.3.74
   H2O + Pyridoxamine 5'-phosphate -> Phosphate + Pyridoxamine  (cytosol)
   Genes: WP_034941882.1

32. Pyridoxamine kinase, EC 2.7.1.35
   ATP + Pyridoxamine -> ADP + H+ + Pyridoxamine 5'-phosphate  (cytosol)
   Genes: WP_034936225.1

33. Pyridoxamine 5'-phosphate oxidase, EC 1.4.3.5
   H2O + O2 + Pyridoxamine 5'-phosphate -> Hydrogen peroxide + Ammonium + Pyridoxal 5'-phosphate  (cytosol)
   Genes: WP_034936220.1

34. Alanine transaminase
   L-Alanine + Pyridoxal 5'-phosphate -> Pyridoxamine 5'-phosphate + Pyruvate  (cytosol)
   Genes: glyA or ltaE or (glyA and ltaE)

35. Pyridoxal 5-phosphate phosphatase, EC 3.1.3.74
   H2O + Pyridoxal 5'-phosphate -> Phosphate + Pyridoxal  (cytosol)
   Genes: WP_034938853.1 or WP_034941552.1 or WP_034941882.1

36. Pyridoxal kinase, EC 2.7.1.35
   ATP + Pyridoxal -> ADP + H+ + Pyridoxal 5'-phosphate  (cytosol)
   Genes: WP_034936225.1

37. Pyridoxine 5-phosphate phosphatase, EC 3.1.3.74
   H2O + Pyridoxine 5'-phosphate -> Phosphate + Pyridoxine  (cytosol)
   Genes: WP_034941552.1 or WP_034941882.1

38. Pyridoxine kinase, EC 2.7.1.35
   ATP + Pyridoxine -> ADP + H+ + Pyridoxine 5'-phosphate  (cytosol)
   Genes: WP_034936225.1

39. Thiazole phosphate synthesis
   ATP + L-Cysteine + 1-deoxy-D-xylulose 5-phosphate + L-Tyrosine -> 4-Methyl-5-(2-phosphoethyl)-thiazole + L-Alanine + AMP + CO2 + H+ + H2O + Diphosphate + 4-Hydroxy-benzyl alcohol  (cytosol)
   Genes: WP_034933537.1 or (WP_034933512.1 and thiH and WP_034934466.1 and OCH36_RS21960 and WP_084276150.1) or (WP_034933512.1 and thiH and WP_034934466.1 and thiS and OCH36_RS21960 and WP_034938715.1)

40. Thiamine-phosphate diphosphorylase, EC 2.5.1.3
   2-Methyl-4-amino-5-hydroxymethylpyrimidine diphosphate + 4-Methyl-5-(2-phosphoethyl)-thiazole + H+ -> Diphosphate + Thiamin monophosphate  (cytosol)
   Genes: thiE

41. Thiamine-phosphate kinase, EC 2.7.4.16
   ATP + Thiamin monophosphate -> ADP + Thiamine diphosphate  (cytosol)
   Genes: WP_034933512.1 or WP_034933537.1

42. 2-oxoglutarate decarboxylase, EC 4.1.1.71
   2-Oxoglutarate + H+ + Thiamine diphosphate -> CO2 + Succinate semialdehyde-thiamin diphosphate anion  (cytosol)
   Genes: WP_034938081.1

43. 2-succinyl-6-hydroxy-2,4-cyclohexadiene 1-carboxylate synthase
   Isochorismate + Succinate semialdehyde-thiamin diphosphate anion -> 2-Succinyl-6-hydroxy-2,4-cyclohexadiene-1-carboxylate + Pyruvate + Thiamine diphosphate  (cytosol)
   Genes: WP_034938081.1

44. O-succinylbenzoate-CoA synthase, EC 4.2.1.113
   2-Succinyl-6-hydroxy-2,4-cyclohexadiene-1-carboxylate -> H2O + O-Succinylbenzoate  (cytosol)
   Genes: WP_034938075.1

45. O-succinylbenzoate-CoA ligase, EC 6.2.1.26
   ATP + CoA + O-Succinylbenzoate -> AMP + Diphosphate + O-Succinylbenzoyl-CoA  (cytosol)
   Genes: WP_084276295.1

46. 1,4-dihydroxy-2-napthoyl-CoA synthase
   H+ + O-Succinylbenzoyl-CoA -> 1,4-dihydroxy-2-napthoyl-CoA + H2O  (cytosol)
   Genes: WP_034938076.1

47. 1,4-dihydroxy-2-napthoyl-CoA thioesterase
   1,4-dihydroxy-2-napthoyl-CoA + H2O -> CoA + 1,4-Dihydroxy-2-naphthoate + H+  (cytosol)
   Genes: ybgC

48. Naphthoate synthase, EC 4.1.3.36
   O-Succinylbenzoyl-CoA -> CoA + 1,4-Dihydroxy-2-naphthoate  (cytosol)
   Genes: WP_034938076.1

49. Thiamin pyrophosphatase, EC 3.6.1.15
   H2O + Thiamine diphosphate -> H+ + Phosphate + Thiamin monophosphate  (cytosol)
   Genes: OCH36_RS04290

50. Thiazole phosphate synthesis
   ATP + Dehydroglycine + 1-deoxy-D-xylulose 5-phosphate + H+ + IscS with bound sulfur + NADPH -> 4-Methyl-5-(2-phosphoethyl)-thiazole + AMP + CO2 + 2 H2O + IscS sulfur acceptor protein + NADP+ + Diphosphate  (cytosol)
   Genes: WP_034933512.1 and thiH and thiS and OCH36_RS21960 and WP_034938715.1

51. ISC Cysteine desulfuration
   L-Cysteine + IscS sulfur acceptor protein -> L-Alanine + IscS with bound sulfur  (cytosol)
   Genes: WP_034938715.1

52. MoaD sulfuration (nadh, assumed)
   IscS with bound sulfur + MoaD Protein with bound AMP + NADH -> AMP + IscS sulfur acceptor protein + MoaD Protein with thiocarboxylate + NAD+  (cytosol)
   Genes: WP_034938715.1 and moaD

53. Molybdopterin synthase
   Cyclic pyranopterin monophosphate + Cu2+ + 2 MoaD Protein with thiocarboxylate -> 5 H+ + 2 MoaD Protein with carboxylate + Molybdopterin  (cytosol)
   Genes: WP_034941485.1 and moaD

54. Molybdopterin synthase sulfurylase
   ATP + H+ + MoaD Protein with carboxylate -> MoaD Protein with bound AMP + Diphosphate  (cytosol)
   Genes: WP_034941327.1

55. Molybdopterin adenylyltransferase, EC 2.7.7.75
   ATP + H+ + Molybdopterin -> Adenylated molybdopterin + Diphosphate  (cytosol)
   Genes: WP_034936447.1 or WP_034941489.1

56. Bis-molybdenum cofactor synthase
   Molybdenum cofactor + Adenylated molybdopterin -> AMP + Bis-molybdenum cofactor + Cu2+  (cytosol)
   Genes: WP_034941325.1

57. Bis-molybdopterin guanine dinucleotide synthase (single GDP)
   Bis-molybdenum cofactor + GTP + H+ -> Bis-molybdopterin mono-guanine dinucleotide + Diphosphate  (cytosol)
   Genes: WP_034940498.1 or (WP_034940496.1 and WP_034940498.1)

58. Bis-molybdopterin guanine dinucleotide synthase
   Bis-molybdopterin mono-guanine dinucleotide + GTP + H+ -> Bis-molybdopterin guanine dinucleotide + Diphosphate  (cytosol)
   Genes: WP_034940498.1 or (WP_034940496.1 and WP_034940498.1)

59. Molybdenum cofactor synthase
   2 H+ + Molybdate + Adenylated molybdopterin -> AMP + Cu2+ + H2O + Molybdenum cofactor  (cytosol)
   Genes: WP_034941325.1

60. Gamma-glutamylcysteine synthetase, EC 6.3.2.2
   ATP + L-Cysteine + L-Glutamate -> ADP + Gamma-L-Glutamyl-L-cysteine + H+ + Phosphate  (cytosol)
   Genes: WP_034938436.1

61. Glutathione synthetase, EC 6.3.2.3
   ATP + Gamma-L-Glutamyl-L-cysteine + Glycine -> ADP + Reduced glutathione + H+ + Phosphate  (cytosol)
   Genes: WP_034940118.1

62. Formaldehyde glutathione ligase (spontaneous), EC 4.4.1.22
   Formaldehyde + Reduced glutathione <-> Hydroxymethylglutathione  (cytosol)
   Genes: none (spontaneous)

63. Formaldehyde dehydrogenase, EC 1.1.1, 1.1.1.284
   Hydroxymethylglutathione + NAD+ <-> S-Formylglutathione + H+ + NADH  (cytosol)
   Genes: OCH36_RS01615

64. S-Formylglutathione hydralase, EC 3.1.2.12
   S-Formylglutathione + H2O -> Formate + Reduced glutathione + H+  (cytosol)
   Genes: fghA

65. Glutathione oxidoreductase, EC 1.8.1.7
   Oxidized glutathione + H+ + NADPH <-> 2 Reduced glutathione + NADP+  (cytosol)
   Genes: WP_034933279.1

66. Glutamyl-tRNA synthetase, EC 6.1.1.24
   ATP + L-Glutamate + TRNA (Glu) -> AMP + L-Glutamyl-tRNA(Glu) + Diphosphate  (cytosol)
   Genes: WP_034938241.1 or gluQRS

67. Glutamyl-tRNA reductase, EC 1.2.1.70
   L-Glutamyl-tRNA(Glu) + H+ + NADPH -> L-Glutamate 1-semialdehyde + NADP+ + TRNA (Glu)  (cytosol)
   Genes: WP_034940484.1

68. Glutamate-1-semialdehyde aminotransferase, EC 5.4.3.8
   L-Glutamate 1-semialdehyde <-> 5-Amino-4-oxopentanoate  (cytosol)
   Genes: WP_034937261.1

69. Porphobilinogen synthase, EC 4.2.1.24
   2 5-Amino-4-oxopentanoate -> H+ + 2 H2O + Porphobilinogen  (cytosol)
   Genes: WP_034935713.1

70. Hydroxymethylbilane synthase, EC 4.3.1.8
   H2O + 4 Porphobilinogen -> Hydroxymethylbilane + 4 Ammonium  (cytosol)
   Genes: hemC

71. Uroporphyrinogen-III synthase, EC 4.2.1.75
   Hydroxymethylbilane -> H2O + Uroporphyrinogen III  (cytosol)
   Genes: hemD

72. Uroporphyrinogen methyltransferase, EC 2.1.1.107
   2 S-Adenosyl-L-methionine + Uroporphyrinogen III -> 2 S-Adenosyl-L-homocysteine + Dihydrosirohydrochlorin + H+  (cytosol)
   Genes: cysG or hemX

73. Sirohydrochlorin dehydrogenase (NAD), EC 1.3.1.76
   Dihydrosirohydrochlorin + NAD+ -> H+ + NADH + Sirohydrochlorin  (cytosol)
   Genes: cysG

74. Sirohydrochlorin ferrochelatase, EC 4.99.1.4
   Fe2+ + Sirohydrochlorin -> 3 H+ + Siroheme  (cytosol)
   Genes: cysG

75. Uroporphyrinogen decarboxylase (uroporphyrinogen III), EC 4.1.1.37
   4 H+ + Uroporphyrinogen III -> 4 CO2 + Coproporphyrinogen III  (cytosol)
   Genes: hemE

76. Coproporphyrinogen oxidase (O2 required), EC 1.3.3.3
   Coproporphyrinogen III + 2 H+ + O2 -> 2 CO2 + 2 H2O + Protoporphyrinogen IX  (cytosol)
   Genes: WP_034938278.1

77. Protoporphyrinogen oxidase (aerobic), EC 1.3.3.4
   1.5 O2 + Protoporphyrinogen IX -> 3 H2O + Protoporphyrin  (cytosol)
   Genes: WP_034938783.1 or prmC

78. Ferrochelatase, EC 4.99.1.1
   Fe2+ + Protoporphyrin -> 2 H+ + Protoheme  (cytosol)
   Genes: hemH

79. Protoporphyrinogen oxidase (anaerobic), EC 1.3.3.4
   3 Fumarate + Protoporphyrinogen IX -> Protoporphyrin + 3 Succinate  (cytosol)
   Genes: WP_034938783.1

80. Oxygen Independent coproporphyrinogen-III oxidase, EC 1.3.99.22
   2 S-Adenosyl-L-methionine + Coproporphyrinogen III -> 2 CO2 + 2 5'-Deoxyadenosine + 2 L-Methionine + Protoporphyrinogen IX  (cytosol)
   Genes: WP_034940138.1 or WP_034940522.1

81. 5'-deoxyadenosine nuclosidase
   5'-Deoxyadenosine + H2O -> 5'-deoxyribose + Adenine  (cytosol)
   Genes: mtnN

82. O-Phospho-4-hydroxy-L-threonine:2-oxoglutarate aminotransferase, EC 2.6.1.52
   L-Glutamate + 2-Oxo-3-hydroxy-4-phosphobutanoate <-> 2-Oxoglutarate + O-Phospho-4-hydroxy-L-threonine  (cytosol)
   Genes: WP_034941172.1

83. 2-succinyl-5-enolpyruvyl-6-hydroxy-3-cyclohexene-1-carboxylate synthase, EC 2.2.1.9
   2-Oxoglutarate + H+ + Isochorismate -> 2-succinyl-5-enolpyruvyl-6-hydroxy-3-cyclohexene-1-carboxylate + CO2  (cytosol)
   Genes: WP_034938081.1

84. 2-succinyl-6-hydroxy-2,4-cyclohexadiene 1-carboxylate synthase, EC 4.2.99.20
   2-succinyl-5-enolpyruvyl-6-hydroxy-3-cyclohexene-1-carboxylate -> 2-Succinyl-6-hydroxy-2,4-cyclohexadiene-1-carboxylate + Pyruvate  (cytosol)
   Genes: WP_034938079.1

85. 4-Hydroxy-L-threonine synthase, EC 4.2.3.1
   H2O + O-Phospho-4-hydroxy-L-threonine -> 4-Hydroxy-L-threonine + Phosphate  (cytosol)
   Genes: WP_034936452.1

86. 4-Hydroxy-L-threonine kinase, EC 2.7.1
   4-Hydroxy-L-threonine + ATP -> ADP + H+ + O-Phospho-4-hydroxy-L-threonine  (cytosol)
   Genes: WP_034936454.1

87. 4-amino-2-methyl-5-phosphomethylpyrimidine synthetase
   5-amino-1-(5-phospho-D-ribosyl)imidazole + H2O -> 4-Amino-2-methyl-5-phosphomethylpyrimidine + 2 Formate + 4 H+  (cytosol)
   Genes: WP_034934473.1

88. Phosphomethylpyrimidine kinase, EC 2.7.4.7
   4-Amino-2-methyl-5-phosphomethylpyrimidine + ATP -> 2-Methyl-4-amino-5-hydroxymethylpyrimidine diphosphate + ADP  (cytosol)
   Genes: WP_034937830.1

89. 2-Methyl-4-amino-5-hydroxymethylpyrimidine diphosphatase
   2-Methyl-4-amino-5-hydroxymethylpyrimidine diphosphate + H2O -> 4-Amino-2-methyl-5-phosphomethylpyrimidine + H+ + Phosphate  (cytosol)
   Genes: OCH36_RS04290

90. 4-amino-2-methyl-5-phosphomethylpyrimidine synthetase
   5-amino-1-(5-phospho-D-ribosyl)imidazole + H2O + NAD+ -> 4-Amino-2-methyl-5-phosphomethylpyrimidine + 2 Formate + 3 H+ + NADH  (cytosol)
   Genes: WP_034934473.1

91. Aspartate 1-decarboxylase, EC 4.1.1.15
   L-Aspartate + H+ -> Beta-Alanine + CO2  (cytosol)
   Genes: WP_034934015.1 or panD

92. Pantothenate synthase, EC 6.3.2.1
   Beta-Alanine + ATP + (R)-Pantoate -> AMP + H+ + (R)-Pantothenate + Diphosphate  (cytosol)
   Genes: WP_034937233.1

93. Pantothenate kinase, EC 2.7.1.33
   ATP + (R)-Pantothenate -> D-4'-Phosphopantothenate + ADP + H+  (cytosol)
   Genes: coaA or OCH36_RS17215

94. Phosphopantothenate-cysteine ligase, EC 6.3.2.5
   D-4'-Phosphopantothenate + CTP + L-Cysteine -> N-((R)-4-Phosphopantothenoyl)-L-cysteine + CMP + H+ + Diphosphate  (cytosol)
   Genes: WP_034935139.1

95. Phosphopantothenoylcysteine decarboxylase, EC 4.1.1.36
   N-((R)-4-Phosphopantothenoyl)-L-cysteine + H+ -> CO2 + Pantetheine 4'-phosphate  (cytosol)
   Genes: WP_034935139.1

96. Pantetheine-phosphate adenylyltransferase, EC 2.7.7.3
   ATP + H+ + Pantetheine 4'-phosphate -> Dephospho-CoA + Diphosphate  (cytosol)
   Genes: coaD

97. Dephospho-CoA kinase, EC 2.7.1.24
   ATP + Dephospho-CoA -> ADP + CoA + H+  (cytosol)
   Genes: WP_034936601.1

98. L-aspartate oxidase
   L-Aspartate + Ubiquinone-8 -> H+ + Iminoaspartate + Ubiquinol-8  (cytosol)

99. Quinolinate synthase, EC 2.5.1.72
   Dihydroxyacetone phosphate + Iminoaspartate -> 2 H2O + Phosphate + Quinolinate  (cytosol)
   Genes: WP_034941583.1

100. Nicotinate-nucleotide diphosphorylase (carboxylating), EC 2.4.2.19
   2 H+ + 5-Phospho-alpha-D-ribose 1-diphosphate + Quinolinate -> CO2 + Nicotinate D-ribonucleotide + Diphosphate  (cytosol)
   Genes: WP_034933469.1 or WP_034936593.1

101. Biotin synthase (ala-L producing)
   L-Cysteine + Dethiobiotin -> L-Alanine + Biotin + 2 H+  (cytosol)
   Genes: WP_034941515.1

102. Biotin synthase, EC 2.8.1.6
   Dethiobiotin + 2 Sulfur <-> Biotin + Hydrogen sulfide  (cytosol)

103. Biotin synthase, EC 2.8.1.6
   S-Adenosyl-L-methionine + Dethiobiotin + Sulfur -> Biotin + 5'-Deoxyadenosine + H+ + L-Methionine  (cytosol)
   Genes: WP_034941515.1

104. Cobinamide adenyltransferase, EC 2.5.1.17
   ATP + Cobinamide + H+ <-> Adenosyl cobinamide + Inorganic triphosphate  (cytosol)
   Genes: WP_034933064.1

105. Cob(I)alamin adenosyltransferase, EC 2.5.1.17
   ATP + Cob(I)alamin + H+ <-> Adenosylcobalamin + Inorganic triphosphate  (cytosol)
   Genes: WP_034933064.1

106. Cobinamide adenyltransferase
   ATP + Cobinamide + H2O -> Adenosyl cobinamide + Phosphate + Diphosphate  (cytosol)
   Genes: WP_034933064.1

107. Cob(I)alamin adenosyltransferase, EC 2.5.1.17
   ATP + Cob(I)alamin + H2O -> Adenosylcobalamin + Phosphate + Diphosphate  (cytosol)
   Genes: WP_034933064.1

108. Chorismate pyruvate lyase, EC 4.1.3.40
   Chorismate -> 4-Hydroxybenzoate + Pyruvate  (cytosol)
   Genes: WP_034935024.1

109. Cyclic pyranopterin monophosphate synthase, EC 4.1.99.18
   GTP + H2O -> Cyclic pyranopterin monophosphate + Diphosphate  (cytosol)
   Genes: moaC and WP_034941492.1

110. 3,4-Dihydroxy-2-butanone-4-phosphate synthase, EC 4.1.99.12
   D-Ribulose 5-phosphate -> 3,4-dihydroxy-2-butanone 4-phosphate + Formate + H+  (cytosol)
   Genes: WP_034936927.1

111. Riboflavin synthase, EC 2.5.1.78
   4-(1-D-Ribitylamino)-5-aminouracil + 3,4-dihydroxy-2-butanone 4-phosphate -> 6,7-Dimethyl-8-(1-D-ribityl)lumazine + 2 H2O + Phosphate  (cytosol)
   Genes: WP_034936186.1

112. Riboflavin synthase, EC 2.5.1.9
   2 6,7-Dimethyl-8-(1-D-ribityl)lumazine -> 4-(1-D-Ribitylamino)-5-aminouracil + Riboflavin  (cytosol)
   Genes: WP_034933540.1

113. Flavin reductase, EC 1.5.1.41
   H+ + NADPH + Riboflavin -> NADP+ + Reduced riboflavin  (cytosol)
   Genes: WP_034938798.1 or (cysI and WP_034938494.1)

114. Flavin reductase (NAD), EC 1.5.1.41
   H+ + NADH + Riboflavin -> NAD+ + Reduced riboflavin  (cytosol)
   Genes: WP_034938798.1

115. Riboflavin kinase, EC 2.7.1.26
   ATP + Riboflavin -> ADP + FMN + H+  (cytosol)
   Genes: WP_034936438.1

116. FMN adenylyltransferase, EC 2.7.7.2
   ATP + FMN + H+ -> FAD + Diphosphate  (cytosol)
   Genes: WP_034936438.1

117. FMN reductase, EC 1.5.1.42
   FMN + H+ + NADH -> Reduced FMN + NAD+  (cytosol)
   Genes: WP_034933788.1 or WP_034938798.1 or ssuE

118. FMN reductase, EC 1.5.1.39
   FMN + H+ + NADPH -> Reduced FMN + NADP+  (cytosol)
   Genes: WP_034938798.1 or ssuE or (cysI and WP_034938494.1)

119. 1-Deoxy-D-xylulose kinase, EC 2.7.1
   ATP + 1-deoxy-D-xylulose -> ADP + 1-deoxy-D-xylulose 5-phosphate + H+  (cytosol)
   Genes: WP_034935486.1

120. Erythrose 4-phosphate dehydrogenase, EC 1.2.1.72
   D-Erythrose 4-phosphate + H2O + NAD+ <-> 4-Phospho-D-erythronate + 2 H+ + NADH  (cytosol)
   Genes: WP_034940091.1 or WP_034941014.1

121. Erythronate 4-phosphate (4per) dehydrogenase, EC 1.1.1.290
   4-Phospho-D-erythronate + NAD+ <-> H+ + NADH + 2-Oxo-3-hydroxy-4-phosphobutanoate  (cytosol)
   Genes: WP_034938178.1

122. FAD reductase, EC 1.5.1.45
   FAD + H+ + NADH -> FADH2 + NAD+  (cytosol)
   Genes: WP_034937832.1 or WP_034938798.1

123. FAD reductase, EC 1.5.1.45
   FAD + H+ + NADPH -> FADH2 + NADP+  (cytosol)
   Genes: cysI and WP_034938494.1

124. Fe(III) reduction
   FADH2 + 2 Fe3+ -> FAD + 2 Fe2+ + 2 H+  (cytosol)
   Genes: WP_034938798.1

125. SUF [2Fe-2S] Synthesis II
   ATP + FADH2 + 2 Fe2+ + H2O + SufBCD with bound [2Fe-2S] cluster + 2 SufSE with bound sulfur -> ADP + FAD + 7 H+ + Phosphate + SufBCD with two bound [2Fe-2S] clusters + 2 SufSE sulfur acceptor complex  (cytosol)

126. SUF [4Fe-4S] Reduction
   FADH2 + 2 H+ + SufBCD with two bound [2Fe-2S] clusters -> FAD + SufBCD with bound [4Fe-4S] cluster  (cytosol)
   Genes: sufB and WP_034936175.1 and WP_034936177.1

127. SUF [4Fe-4S] Transfer
   4 H+ + SufBCD with bound [4Fe-4S] cluster -> [4Fe-4S] iron-sulfur cluster + SufBCD scaffold complex  (cytosol)
   Genes: sufA and sufB and WP_034936175.1 and WP_034936177.1

128. Lipoate synthase
   [4Fe-4S] iron-sulfur cluster + 2 S-Adenosyl-L-methionine + H+ + NAD+ + Octanoate (protein bound) -> [2Fe-2S] iron-sulfur cluster + 2 5'-Deoxyadenosine + 2 Fe2+ + Lipoate (protein bound) + 2 L-Methionine + NADH  (cytosol)
   Genes: WP_034941731.1

129. Biotin synthase
   [2Fe-2S] iron-sulfur cluster + S-Adenosyl-L-methionine + Dethiobiotin -> [2Fe-1S] desulfurated iron-sulfur cluster + Biotin + 5'-Deoxyadenosine + H+ + L-Methionine  (cytosol)
   Genes: WP_034941515.1

130. SUF [2Fe-2S] regeneration
   [2Fe-1S] desulfurated iron-sulfur cluster + ATP + H2O + SufBCD scaffold complex + SufSE with bound sulfur -> ADP + 5 H+ + Phosphate + SufBCD with bound [2Fe-2S] cluster + SufSE sulfur acceptor complex  (cytosol)
   Genes: sufB and WP_034936175.1 and WP_034936177.1 and WP_034936179.1 and sufE

131. SUF [2Fe-2S] Transfer
   4 H+ + SufBCD with bound [2Fe-2S] cluster -> [2Fe-2S] iron-sulfur cluster + SufBCD scaffold complex  (cytosol)
   Genes: sufA and sufB and WP_034936175.1 and WP_034936177.1

132. SUF Cysteine desulfuration
   L-Cysteine + SufSE sulfur acceptor complex -> L-Alanine + SufSE with bound sulfur  (cytosol)
   Genes: WP_034936179.1 and sufE

133. GDP diphosphokinase, EC 2.7.6.5
   ATP + GDP -> AMP + H+ + Guanosine 3',5'-bis(diphosphate)  (cytosol)
   Genes: WP_034940558.1

134. Guanosine-3',5'-bis(diphosphate) 3'-diphosphatase, EC 3.1.7.2
   H2O + Guanosine 3',5'-bis(diphosphate) -> GDP + Diphosphate  (cytosol)
   Genes: WP_034940558.1

135. Glutathione hydralase (periplasmic), EC 3.4.19, 3.4.19.13
   Reduced glutathione + H2O -> Cys-Gly + L-Glutamate  (periplasm)
   Genes: WP_034934260.1

136. GTP cyclohydrolase I, EC 3.5.4.16
   GTP + H2O -> 2-Amino-4-hydroxy-6-(erythro-1,2,3-trihydroxypropyl)dihydropteridine triphosphate + Formate + H+  (cytosol)
   Genes: folE

137. Dihydroneopterin triphosphate pyrophosphatase, EC 3.6.1.67
   2-Amino-4-hydroxy-6-(erythro-1,2,3-trihydroxypropyl)dihydropteridine triphosphate + H2O -> Dihydroneopterin monophosphate + H+ + Diphosphate  (cytosol)
   Genes: WP_034935808.1 or mutT or rppH or WP_034938861.1

138. Dihydroneopterin monophosphate dephosphorylase, EC 3.6.1.-
   Dihydroneopterin monophosphate + H2O -> Dihydroneopterin + Phosphate  (cytosol)
   Genes: rppH or WP_034938861.1

139. Dihydroneopterin aldolase reversible, EC 4.1.2.25
   Dihydroneopterin <-> 6-hydroxymethyl dihydropterin + Glycolaldehyde  (cytosol)
   Genes: WP_034936910.1

140. 6-hydroxymethyl-dihydropterin pyrophosphokinase, EC 2.7.6.3
   6-hydroxymethyl dihydropterin + ATP -> 6-hydroxymethyl-dihydropterin pyrophosphate + AMP + H+  (cytosol)
   Genes: WP_034937237.1

141. GTP cyclohydrolase II (25drapp), EC 3.5.4.25
   GTP + 3 H2O -> 2,5-Diamino-6-(ribosylamino)-4-(3H)-pyrimidinone 5'-phosphate + Formate + 2 H+ + Diphosphate  (cytosol)
   Genes: ribA

142. Diaminohydroxyphosphoribosylaminopryrimidine deaminase (25drapp), EC 3.5.4.26
   2,5-Diamino-6-(ribosylamino)-4-(3H)-pyrimidinone 5'-phosphate + H+ + H2O -> 5-Amino-6-(5'-phosphoribosylamino)uracil + Ammonium  (cytosol)
   Genes: WP_034933543.1

143. 5-amino-6-(5-phosphoribosylamino)uracil reductase, EC 1.1.1.193
   5-Amino-6-(5'-phosphoribosylamino)uracil + H+ + NADPH -> 5-Amino-6-(5'-phosphoribitylamino)uracil + NADP+  (cytosol)
   Genes: WP_034933543.1

144. Pyrimidine phosphatase, EC 3.1.3.-
   5-Amino-6-(5'-phosphoribitylamino)uracil + H2O -> 4-(1-D-Ribitylamino)-5-aminouracil + Phosphate  (cytosol)

145. GTP diphosphokinase, EC 2.7.6.5
   ATP + GTP -> AMP + Guanosine 3'-diphosphate 5'-triphosphate + H+  (cytosol)

146. Guanosine 3'-diphosphate 5'-triphosphate 3'-diphosphatase, EC 3.1.7.2
   Guanosine 3'-diphosphate 5'-triphosphate + H2O -> GTP + Diphosphate  (cytosol)
   Genes: WP_034940558.1

147. Guanosine-5'-triphosphate,3'-diphosphate diphosphatase, EC 3.6.1.40
   Guanosine 3'-diphosphate 5'-triphosphate + H2O -> H+ + Phosphate + Guanosine 3',5'-bis(diphosphate)  (cytosol)
   Genes: WP_034938326.1 or WP_034938963.1

148. Hydroxyethylthiazole kinase, EC 2.7.1.50
   4-Methyl-5-(2-hydroxyethyl)-thiazole + ATP -> 4-Methyl-5-(2-phosphoethyl)-thiazole + ADP + H+  (cytosol)
   Genes: WP_034937832.1

149. Hydroxymethylpyrimidine kinase (ATP), EC 2.7.1.49
   4-Amino-5-hydroxymethyl-2-methylpyrimidine + ATP -> 4-Amino-2-methyl-5-phosphomethylpyrimidine + ADP + H+  (cytosol)
   Genes: WP_034936225.1 or WP_034937830.1 or WP_034938253.1

150. Isochorismate synthase, EC 5.4.4.2
   Chorismate <-> Isochorismate  (cytosol)
   Genes: WP_034935379.1

151. Isochorismatase, EC 3.3.2.1
   H2O + Isochorismate -> 2,3-Dihydro-2,3-dihydroxybenzoate + Pyruvate  (cytosol)

152. 2,3-dihydro-2,3-dihydroxybenzoate dehydrogenase, EC 1.3.1.28
   2,3-Dihydro-2,3-dihydroxybenzoate + NAD+ <-> 2,3-Dihydroxybenzoate + H+ + NADH  (cytosol)

153. 2,3-dihydroxybenzoate adenylate synthase, EC 2.7.7.58
   2,3-Dihydroxybenzoate + ATP + H+ -> (2,3-Dihydroxybenzoyl)adenylate + Diphosphate  (cytosol)
   Genes: WP_034935381.1

154. Enterochelin synthase
   3 (2,3-Dihydroxybenzoyl)adenylate + 3 L-seryl-AMP -> 6 AMP + Enterochelin + 6 H+  (cytosol)
   Genes: WP_052018818.1

155. Lipoate-ATP adenylate transferase, EC 2.7.7.63
   ATP + Lipoate -> Lipoyl-AMP + Diphosphate  (cytosol)
   Genes: WP_034939652.1

156. Lipoyl-adenylate protein ligase
   Lipoyl-AMP -> AMP + Lipoate (protein bound)  (cytosol)
   Genes: WP_034939652.1

157. Lipoyl(octanoyl) transferase
   H+ + Octanoyl-ACP (n-C8:0ACP) -> Acyl carrier protein + Octanoate (protein bound)  (cytosol)
   Genes: WP_034941728.1

158. 3-methyl-2-oxobutanoate hydroxymethyltransferase, EC 2.1.2.11
   3-Methyl-2-oxobutanoate + H2O + 5,10-Methylenetetrahydrofolate -> 2-Dehydropantoate + 5,6,7,8-Tetrahydrofolate  (cytosol)
   Genes: WP_034937235.1

159. 2-dehydropantoate 2-reductase, EC 1.1.1.169
   2-Dehydropantoate + H+ + NADPH -> NADP+ + (R)-Pantoate  (cytosol)
   Genes: WP_034933509.1 or WP_034938968.1

160. NAD diphosphatase, EC 3.6.1.9
   H2O + NAD+ -> AMP + 2 H+ + NMN  (cytosol)
   Genes: WP_034934489.1 or ligA

161. Nicotinamide-nucleotide adenylyltransferase, EC 2.7.7.18
   ATP + H+ + NMN -> NAD+ + Diphosphate  (cytosol)
   Genes: WP_034939659.1 or WP_084276405.1

162. NAD kinase, EC 2.7.1.23
   ATP + NAD+ -> ADP + H+ + NADP+  (cytosol)
   Genes: nadK

163. NAD nucleosidase, EC 3.5.1.-
   H2O + NAD+ -> ADPribose + H+ + Nicotinamide  (cytosol)

164. Nicotinamidase, EC 3.5.1.19
   H2O + Nicotinamide -> Nicotinate + Ammonium  (cytosol)
   Genes: OCH36_RS00125 or WP_034941007.1

165. Nicotinic acid mononucleotide pyrophosphorylase, EC 6.3.4.21
   ATP + H2O + Nicotinate + 5-Phospho-alpha-D-ribose 1-diphosphate -> ADP + Nicotinate D-ribonucleotide + Phosphate + Diphosphate  (cytosol)
   Genes: WP_071995065.1

166. NAD synthase (nh3), EC 6.3.1.5
   ATP + Deamino-NAD+ + Ammonium -> AMP + H+ + NAD+ + Diphosphate  (cytosol)
   Genes: WP_034940454.1

167. Nmn hydrolysis, EC 3.1.3.5
   H2O + NMN -> Phosphate + N Ribosylnicotinamide C11H15N2O5  (extracellular space)
   Genes: cysI or queD

168. Octanoate non-lipoylated apo domain ligase
   ATP + H+ + Octanoate (n-C8:0) -> AMP + Octanoate (protein bound) + Diphosphate  (cytosol)
   Genes: WP_034939652.1

169. Ribosylnicotinamide kinase, EC 2.7.1.22
   ATP + N Ribosylnicotinamide C11H15N2O5 -> ADP + H+ + NMN  (cytosol)
   Genes: WP_034939659.1

170. (L-seryl)adenylate synthase
   ATP + H+ + L-Serine <-> Diphosphate + L-seryl-AMP  (cytosol)
   Genes: WP_084276313.1

171. Thiamine kinase, EC 2.7.1.89
   ATP + Thiamin -> ADP + H+ + Thiamin monophosphate  (cytosol)
   Genes: thiK

172. Tyrosine lyase, EC 4.1.99.19
   S-Adenosyl-L-methionine + NADPH + L-Tyrosine -> P-Cresol + 5'-Deoxyadenosine + Dehydroglycine + H+ + L-Methionine + NADP+  (cytosol)
   Genes: WP_034934466.1

Genes: OCH36_RS04290, WP_034936454.1, WP_034936452.1, mtnN, WP_034939296.1, WP_034939298.1, WP_034933179.1, WP_034934871.1, glyA, ltaE, ubiE, rraA, WP_034934473.1, WP_034933543.1, WP_034934015.1, panD, WP_034941325.1, WP_034940498.1, WP_034940496.1, WP_034941515.1, WP_034933064.1, WP_052018940.1, WP_034935024.1, moaC, WP_034941492.1, WP_034938278.1, WP_034940138.1, WP_034940522.1, WP_034936927.1, WP_034935381.1, WP_034936471.1, WP_034938156.1, WP_034935264.1, WP_034938076.1, ybgC, WP_034936910.1, WP_034936765.1, WP_034933519.1, WP_034936430.1, rpsA, rppH, WP_034938861.1, WP_034935808.1, mutT, WP_034936601.1, WP_034933509.1, WP_034938968.1, WP_034937291.1, WP_034933521.1, WP_034935486.1, WP_034940091.1, WP_034941014.1, WP_052018818.1, WP_034937832.1, WP_034938798.1, cysI, WP_034938494.1, OCH36_RS01615, hemH, WP_034936438.1, WP_034933788.1, ssuE, WP_034937261.1, WP_034940558.1, WP_034938436.1, WP_034940484.1, WP_034938241.1, gluQRS, WP_034933279.1, WP_034934260.1, WP_034940118.1, folE, ribA, WP_034938326.1, WP_034938963.1, WP_034935021.1, cyoE, hemC, WP_034936225.1, WP_034937830.1, WP_034938253.1, WP_034937237.1, WP_034941882.1, WP_034935379.1, WP_034938715.1, WP_034941462.1, WP_034939652.1, WP_034941728.1, WP_034941731.1, ispG, fldB, fldA, WP_034938747.1, WP_034938479.1, moaD, WP_034937235.1, WP_034936447.1, WP_034941489.1, WP_034941485.1, WP_034941327.1, WP_034934489.1, ligA, nadK, WP_034940454.1, WP_071995065.1, WP_034939659.1, WP_084276405.1, queD, OCH36_RS00125, WP_034941007.1, WP_034933469.1, WP_034936593.1, WP_034936743.1, WP_034941172.1, WP_034938150.1, WP_034938801.1, WP_034938817.1, WP_034938081.1, WP_034937233.1, WP_034936220.1, WP_034936470.1, WP_034938400.1, WP_034941552.1, WP_034938178.1, coaA, OCH36_RS17215, WP_034935713.1, WP_034935139.1, WP_034938783.1, prmC, coaD, WP_034938853.1, WP_034941583.1, WP_034936186.1, WP_034933540.1, sufB, WP_034936175.1, WP_034936177.1, WP_034936179.1, sufE, sufA, WP_084276313.1, fghA, WP_034938079.1, cysG, WP_084276295.1, WP_034938075.1, WP_034933537.1, WP_034933512.1, thiH, WP_034934466.1, OCH36_RS21960, WP_084276150.1, thiS, thiK, thiE, ispU, hemX, hemD, hemE